Pathway: Taurine and hypotaurine metabolism - Limosilactobacillus portuensis
KEGG pathway lpor00430
Organism: Limosilactobacillus portuensis (Prokaryotes > Bacteria > Bacilli > Limosilactobacillus)
The steps and any description are KEGG's general ones. This genome's genes are matched to them by orthology.
Class: Metabolism > Metabolism of other amino acids

Phosphate acetyltransferase-acetate kinase pathway, acetyl-CoA => acetate (module M00579, complete in this genome):
(1) Acetyl-CoA <=> Acetyl phosphate. Acetyl-CoA + Orthophosphate <=> CoA + Acetyl phosphate (R00230, EC 2.3.1.8). Catalysed by phosphate acetyltransferase: pta (PRK60_06950).
(2) Acetyl phosphate <=> Acetate. ATP + Acetate <=> ADP + Acetyl phosphate (R00315, EC 2.7.2.1). Catalysed by acetate kinase: PRK60_05920.

Modules complete in this genome:
- Phosphate acetyltransferase-acetate kinase pathway, acetyl-CoA => acetate (M00579)
